EMBL GEMs Acetitomaculum ruminis DSM 5522: Valine, leucine, and isoleucine metabolism
Organism: Acetitomaculum ruminis DSM 5522
15 reactions and 11 genes.
The model file names no subsystems; reactions are grouped by the subsystem or pathway that their identifiers have in BiGG, VMH, KEGG or MetaCyc, so a group may be only a fragment of its pathway.

1. Acetolactate synthase, EC 2.2.1.6
   H+ + 2 Pyruvate => (S)-2-Acetolactate + CO2  (cytosol)
   Genes: WP_092870055.1 or (WP_092869848.1 and WP_092870055.1) or (WP_092870055.1 and WP_092870213.1)

2. Ketol-acid reductoisomerase (2,3-dihydroxy-3-methylbutanoate), EC 1.1.1.86
   (R)-2,3-Dihydroxy-3-methylbutanoate + NADP+ <=> (S)-2-Acetolactate + H+ + NADPH  (cytosol)
   Genes: WP_092869849.1

3. Dihydroxy-acid dehydratase (2,3-dihydroxy-3-methylbutanoate), EC 4.2.1.9
   (R)-2,3-Dihydroxy-3-methylbutanoate => 3-Methyl-2-oxobutanoate + H2O  (cytosol)
   Genes: WP_092870057.1

4. 2-isopropylmalate synthase, EC 2.3.3.13
   3-Methyl-2-oxobutanoate + Acetyl-CoA + H2O => 3-Carboxy-3-hydroxy-4-methylpentanoate + CoA + H+  (cytosol)
   Genes: WP_092870831.1

5. 2-isopropylmalate hydratase, EC 4.2.1.33
   2-Isopropylmaleate + H2O <=> 3-Carboxy-3-hydroxy-4-methylpentanoate  (cytosol)
   Genes: WP_092869850.1 and WP_092869851.1

6. Valine transaminase, EC 2.6.1.6
   2-Oxoglutarate + L-Valine <=> 3-Methyl-2-oxobutanoate + L-Glutamate  (cytosol)
   Genes: WP_092871434.1

7. Isoleucine transaminase, EC 2.6.1.42
   2-Oxoglutarate + L-Isoleucine <=> (S)-3-Methyl-2-oxopentanoate + L-Glutamate  (cytosol)
   Genes: WP_092871434.1

8. Leucine transaminase, EC 2.6.1.67
   2-Oxoglutarate + L-Leucine <=> 4-Methyl-2-oxopentanoate + L-Glutamate  (cytosol)
   Genes: WP_092871434.1

9. 3-isopropylmalate dehydrogenase, EC 1.1.1.85
   3-Carboxy-2-hydroxy-4-methylpentanoate + NAD+ => 3-Carboxy-4-methyl-2-oxopentanoate + H+ + NADH  (cytosol)
   Genes: WP_092870059.1

10. 2-Oxo-4-methyl-3-carboxypentanoate decarboxylation, EC 1.1.1.85
   3-Carboxy-4-methyl-2-oxopentanoate + H+ => 4-Methyl-2-oxopentanoate + CO2  (cytosol)
   Genes: WP_092870059.1 (can also be spontaneous)

11. 3-isopropylmalate dehydratase, EC 4.2.1.33
   3-Carboxy-2-hydroxy-4-methylpentanoate <=> 2-Isopropylmaleate + H2O  (cytosol)
   Genes: WP_092869850.1 and WP_092869851.1

12. L-threonine deaminase, EC 4.3.1.19
   L-Threonine => 2-Oxobutanoate + Ammonium  (cytosol)
   Genes: WP_092870153.1

13. 2-aceto-2-hydroxybutanoate synthase, EC 2.2.1.6
   2-Oxobutanoate + H+ + Pyruvate => (S)-2-Aceto-2-hydroxybutanoate + CO2  (cytosol)
   Genes: (WP_092869848.1 and WP_092870055.1) or (WP_092870055.1 and WP_092870213.1)

14. Ketol-acid reductoisomerase (2-Acetolactate), EC 1.1.1.86
   (S)-2-Aceto-2-hydroxybutanoate + H+ + NADPH <=> (R)-2,3-Dihydroxy-3-methylpentanoate + NADP+  (cytosol)
   Genes: WP_092869849.1

15. Dihydroxy-acid dehydratase (2,3-dihydroxy-3-methylpentanoate), EC 4.2.1.9
   (R)-2,3-Dihydroxy-3-methylpentanoate => (S)-3-Methyl-2-oxopentanoate + H2O  (cytosol)
   Genes: WP_092870057.1